geranylgeranyl diphosphate biosynthesis

Organism: Panicum virgatum
Source: SwitchgrassCyc enzyme list, placed on PMN pathways by enzyme name (computationally predicted pathway/genome database)

Steps:
1. (2E,6E)-farnesyl diphosphate + 3-methylbut-3-en-1-yl diphosphate => geranylgeranyl diphosphate + diphosphate (EC 2.5.1.29; FARNESYLTRANSTRANSFERASE-RXN)
   enzyme: geranylgeranyl diphosphate synthase, encoded by Pavir.6NG209512, Pavir.2KG508300, Pavir.1NG394900, Pavir.5NG447400, Pavir.5NG189243, Pavir.5NG447700, Pavir.5NG449120, Pavir.5NG447500, Pavir.5NG448680, Pavir.3NG258012, Pavir.3KG385200, Pavir.3KG207800, Pavir.1KG437800, Pavir.1KG437300, Pavir.5KG495200, Pavir.5KG158307, Pavir.5KG493500, Pavir.5KG158300, Pavir.2NG557903

Genes (19): Pavir.6NG209512, Pavir.2KG508300, Pavir.1NG394900, Pavir.5NG447400, Pavir.5NG189243, Pavir.5NG447700, Pavir.5NG449120, Pavir.5NG447500, Pavir.5NG448680, Pavir.3NG258012, Pavir.3KG385200, Pavir.3KG207800, Pavir.1KG437800, Pavir.1KG437300, Pavir.5KG495200, Pavir.5KG158307, Pavir.5KG493500, Pavir.5KG158300, Pavir.2NG557903

Identifier: PWY-5120
Synonyms: GGPP biosynthesis
Pathway class: Geranylgeranyl Diphosphate Biosynthesis
Part of: superpathway of phylloquinol biosynthesis; superpathway of geranylgeranyldiphosphate biosynthesis I (via mevalonate); superpathway of geranylgeranyl diphosphate biosynthesis II (via MEP)
Linked pathways: (2E,6E)-farnesyl diphosphate -> trans, trans-farnesyl diphosphate biosynthesis
Evidence in the reference record: computational

Summary (from the reference record of this pathway):
General Information: Geranylgeranyl pyrophosphate (GGPP) is a crucial compound involved in the biosynthesis of a variety of terpenoids including chlorophylls, carotenoids, tocopherols, plastoquinones, and the plant hormones gibberellin and abscisic acid [PMID 12427975]. Moreover, GGPP is also used in posttranslational modifications of proteins (geranylgeranylation) which is important for membrane adhesion as well as the function of some proteins [PMID 11500541, 16183844]. In plants, GGPP is synthesized in two compartments at least: the cytosol and plastids. In both these compartments the formation of GGPP from isopentenyl pyrophosphate (IPP) and dimethylallyl pyrophosphate (DMAPP) is achieved through the same sequence of reactions, but the origin of the IPP and DMAPP differs. In the plastid, these compounds come from the methylerythritol phosphate pathway I whereas in the cytosol, they come from the mevalonate pathway I. The metabolic fate of GGPP also differs in the two compartments. Cytosolic GGPP is primarily used for protein geranylgeranylation whereas plastidic GGPP is used as an input into many important metabolic pathways [PMID 12427975].
